One subsystem of EMBL GEMs Nocardioides dokdonensis FR1436, a genome-scale metabolic model of Nocardioides dokdonensis FR1436: 38 reactions and 21 genes.
The model file names no subsystems; reactions are grouped by the subsystem or pathway that their identifiers have in BiGG, VMH, KEGG or MetaCyc, so a group may be only a fragment of its pathway.

reaction | equation | compartment | EC | gene rule | PMID
Acetoacetate transport via proton symport | Acetoacetate [extracellular space] + H+ [extracellular space] <=> Acetoacetate [cytosol] + H+ [cytosol] | several | - | WP_068109275.1 | -
Acetaldehyde reversible transport | Acetaldehyde [extracellular space] <=> Acetaldehyde [cytosol] | several | - | none (spontaneous) | -
L alanine reversible transport via proton symport | L-Alanine [extracellular space] + H+ [extracellular space] <=> L-Alanine [cytosol] + H+ [cytosol] | several | - | WP_068113414.1 | -
Alanine-Sodium symporter | L-Alanine [extracellular space] + Sodium [extracellular space] => L-Alanine [cytosol] + Sodium [cytosol] | several | - | WP_068113414.1 | -
D arabinose reversible transport | D Arabinose [extracellular space] <=> D Arabinose [cytosol] | several | - | - | -
L arganine reversible transport via proton symport | L-Arginine [extracellular space] + H+ [extracellular space] => L-Arginine [cytosol] + H+ [cytosol] | several | - | WP_068107809.1 or WP_084528030.1 | -
ARGtiDF | L-Arginine [extracellular space] <=> L-Arginine [cytosol] | several | - | WP_068107809.1 | -
Butyrate transport via proton symport, reversible | Butyrate (n-C4:0) [extracellular space] + H+ [extracellular space] <=> Butyrate (n-C4:0) [cytosol] + H+ [cytosol] | several | - | WP_068109275.1 | -
Benzoate transport (diffusion) | Benzoate [extracellular space] <=> Benzoate [cytosol] | several | - | none (spontaneous) | -
Choline transport via proton symport | Choline [extracellular space] + H+ [extracellular space] <=> Choline [cytosol] + H+ [cytosol] | several | - | WP_068105457.1 | -
CO2 transporter via diffusion | CO2 [extracellular space] <=> CO2 [cytosol] | several | - | none (spontaneous) | -
Deoxycytidine transport in via proton symport | Deoxycytidine [extracellular space] + H+ [extracellular space] => Deoxycytidine [cytosol] + H+ [cytosol] | several | - | WP_068107749.1 | -
Deoxyribose transport via ABC system | ATP [cytosol] + H2O [cytosol] + Deoxyribose [extracellular space] => ADP [cytosol] + H+ [cytosol] + Phosphate [cytosol] + Deoxyribose [cytosol] | several | - | - | -
Ethanolamine transport via diffusion  extracellular | Ethanolamine [extracellular space] <=> Ethanolamine [cytosol] | several | - | - | -
Glyceraldehyde facilitated diffusion | D-Glyceraldehyde [extracellular space] <=> D-Glyceraldehyde [cytosol] | several | - | WP_084527543.1 | -
Glycerol transport via channel | Glycerol [cytosol] <=> Glycerol [extracellular space] | several | - | WP_084527543.1 | -
Glycine reversible transport via proton symport | Glycine [extracellular space] + H+ [extracellular space] <=> Glycine [cytosol] + H+ [cytosol] | several | - | WP_068113414.1 | -
Guanine reversible transport via proton symport | Guanine [extracellular space] + H+ [extracellular space] => Guanine [cytosol] + H+ [cytosol] | several | - | WP_068114190.1 | -
H2O transport via diffusion | H2O [extracellular space] <=> H2O [cytosol] | several | - | WP_068105405.1 (can also be spontaneous) | -
H2St | Hydrogen sulfide [extracellular space] <=> Hydrogen sulfide [cytosol] | several | - | none (spontaneous) | -
Hypoxanthine reversible transport via proton symport | H+ [extracellular space] + Hypoxanthine [extracellular space] => H+ [cytosol] + Hypoxanthine [cytosol] | several | - | WP_068114190.1 | -
L-idonate transport via proton symport, reversible | H+ [extracellular space] + L-Idonate [extracellular space] <=> H+ [cytosol] + L-Idonate [cytosol] | several | 3.6.3 | WP_068109552.1 | -
Indole transport via proton symport, reversible | H+ [extracellular space] + Indole [extracellular space] <=> H+ [cytosol] + Indole [cytosol] | several | - | - | -
Potassium reversible transport  via proton symport | H+ [extracellular space] + Potassium [extracellular space] => H+ [cytosol] + Potassium [cytosol] | several | - | WP_068107401.1 or WP_068110562.1 | -
LYStiDF | L-Lysine [extracellular space] <=> L-Lysine [cytosol] | several | - | WP_068107809.1 | -
Sodium proton antiporter  HNA is 11 | Sodium [cytosol] + H+ [extracellular space] => H+ [cytosol] + Sodium [extracellular space] | several | - | WP_068106705.1 or WP_068107877.1 or WP_068111760.1 or WP_068113652.1 | -
Ammonia reversible transport | Ammonium [extracellular space] <=> Ammonium [cytosol] | several | - | WP_068114839.1 (can also be spontaneous) | -
NO transport (diffusion) | Nitric oxide [extracellular space] <=> Nitric oxide [cytosol] | several | - | - | -
O2 transport  diffusion | O2 [extracellular space] <=> O2 [cytosol] | several | - | none (spontaneous) | -
Ornithine transport via diffusion | Ornithine [extracellular space] <=> Ornithine [cytosol] | several | - | WP_068107809.1 | -
Phosphate reversible transport via symport | H+ [extracellular space] + Phosphate [extracellular space] <=> H+ [cytosol] + Phosphate [cytosol] | several | - | WP_068108191.1 | -
Pantothenate reversible transport via proton symport | H+ [extracellular space] + (R)-Pantothenate [extracellular space] <=> H+ [cytosol] + (R)-Pantothenate [cytosol] | several | - | WP_068107946.1 | -
Pyridoxine transport via diffusion | Pyridoxine [extracellular space] <=> Pyridoxine [cytosol] | several | - | - | -
SO4t4 2 | 2 Sodium [extracellular space] + Sulfate [extracellular space] => 2 Sodium [cytosol] + Sulfate [cytosol] | several | - | WP_068112853.1 | -
Spermidine transport out via proton antiport | Spermidine [cytosol] + H+ [extracellular space] => H+ [cytosol] + Spermidine [extracellular space] | several | - | - | -
Urea transport via facilitate diffusion | Urea [extracellular space] <=> Urea [cytosol] | several | - | WP_068111173.1 or WP_084527543.1 | -
Uridine transport in via proton symport | H+ [extracellular space] + Uridine [extracellular space] => H+ [cytosol] + Uridine [cytosol] | several | - | WP_068107749.1 | -
Xanthine reversible transport | Xanthine [extracellular space] <=> Xanthine [cytosol] | several | - | - | -

Genes: WP_068109275.1, WP_068113414.1, WP_068107809.1, WP_084528030.1, WP_068105457.1, WP_068107749.1, WP_084527543.1, WP_068114190.1, WP_068105405.1, WP_068109552.1, WP_068107401.1, WP_068110562.1, WP_068106705.1, WP_068107877.1, WP_068111760.1, WP_068113652.1, WP_068114839.1, WP_068108191.1, WP_068107946.1, WP_068112853.1, WP_068111173.1

Subsystem: Transport, extracellular